A KEGG organism pathway
Organism: Salmo trutta (river trout) (Eukaryotes > Animals > Fishes > other Teleostei)
Derived from the reference map by orthology, which does not show that the pathway is active here.

Reaction sequence 1:
Step 1: Propanoyl-CoA => (S)-Methylmalonyl-CoA. ATP + Propanoyl-CoA + HCO3- <=> ADP + Orthophosphate + (S)-Methylmalonyl-CoA (R01859, EC 6.4.1.3). Catalysed by propionyl-CoA carboxylase alpha subunit: 115184259, 115184119; propionyl-CoA carboxylase beta subunit: 115183341, 115196214.
Step 2: (S)-Methylmalonyl-CoA <=> (R)-Methylmalonyl-CoA. (R)-Methylmalonyl-CoA <=> (S)-Methylmalonyl-CoA (R02765, EC 5.1.99.1). Catalysed by methylmalonyl-CoA/ethylmalonyl-CoA epimerase: mcee (115167359), 115202993.
Step 3: (R)-Methylmalonyl-CoA <=> Succinyl-CoA (R00833, EC 5.4.99.2). Catalysed by methylmalonyl-CoA mutase: mmut (115174467).

Reaction sequence 2 (genes listed for only part of it):
Step 1: Propanoyl-CoA <=> Propenoyl-CoA. Electron-transferring flavoprotein + Propanoyl-CoA <=> Reduced electron-transferring flavoprotein + Propenoyl-CoA (R04432, EC 1.3.8.1). Catalysed by butyryl-CoA dehydrogenase: 115159775, 115203884. Alternatively: Propanoyl-CoA + Oxygen <=> Propenoyl-CoA + Hydrogen peroxide (R12356, EC 1.3.3.6). Catalysed by acyl-CoA oxidase: 115178807, acox1 (115208632), acox3 (115198552).
Step 2: Propenoyl-CoA <=> 3-Hydroxypropionyl-CoA. 3-Hydroxypropionyl-CoA <=> Propenoyl-CoA + H2O (R03045, EC 4.2.1.17). Catalysed by enoyl-CoA hydratase: echs1 (115194054); enoyl-CoA hydratase / 3-hydroxyacyl-CoA dehydrogenase / 3,2-trans-enoyl-CoA isomerase: ehhadh (115155396); enoyl-CoA hydratase / long-chain 3-hydroxyacyl-CoA dehydrogenase: 115162017, hadhab (115172268).
Step 3: 3-Hydroxypropionyl-CoA => 3-Hydroxypropanoate. 3-Hydroxypropanoate + CoA <=> 3-Hydroxypropionyl-CoA + H2O (R03158, EC 3.1.2.4). Catalysed by 3-hydroxyisobutyryl-CoA hydrolase: hibch (115160656).
Step 4: 3-Hydroxypropanoate <=> 3-Oxopropanoate. Reaction R01608. No gene is listed for this step.
Step 5: 3-Oxopropanoate => Acetyl-CoA. 3-Oxopropanoate + CoA + NAD+ <=> Acetyl-CoA + CO2 + NADH + H+ (R00705, EC 1.2.1.18, 1.2.1.27). Catalysed by malonate-semialdehyde dehydrogenase (acetylating) / methylmalonate-semialdehyde dehydrogenase: 115174498, 115171379, 115172593. Alternatively: 3-Oxopropanoate + CoA + NADP+ <=> Acetyl-CoA + CO2 + NADPH + H+ (R00706, EC 1.2.1.18). Catalysed by malonate-semialdehyde dehydrogenase (acetylating) / methylmalonate-semialdehyde dehydrogenase: 115174498, 115171379, 115172593.

Further reactions:
  Propanoyl-CoA <=> Propionyladenylate. Propionyladenylate + CoA <=> AMP + Propanoyl-CoA (R00926, EC 6.2.1.1, 6.2.1.17). Catalysed by acetyl-CoA synthetase: 115152364, acss2l (115157607), acss1 (115193886), 115168289, 115166259; propionyl-CoA synthetase: acss3 (115180594).
  Propionyladenylate <=> Propanoate. ATP + Propanoate <=> Diphosphate + Propionyladenylate (R01354, EC 6.2.1.1, 6.2.1.17). Catalysed by acetyl-CoA synthetase: 115152364, acss2l, acss1, 115168289, 115166259; propionyl-CoA synthetase: acss3.
  Thiamin diphosphate + 2-Oxobutanoate => 2-(alpha-Hydroxypropyl)thiamine diphosphate. 2-Oxobutanoate + Thiamin diphosphate <=> 2-(alpha-Hydroxypropyl)thiamine diphosphate + CO2 (R10996, EC 1.2.4.4). Catalysed by 2-oxoisovalerate dehydrogenase E1 component subunit alpha: bckdha (115206704); 2-oxoisovalerate dehydrogenase E1 component subunit beta: 115175927, 115177377.
  2-(alpha-Hydroxypropyl)thiamine diphosphate + Enzyme N6-(lipoyl)lysine <=> Enzyme N6-(S-propyldihydrolipoyl)lysine + Thiamin diphosphate (R10997, EC 1.2.4.4). Catalysed by 2-oxoisovalerate dehydrogenase E1 component subunit alpha: bckdha; 2-oxoisovalerate dehydrogenase E1 component subunit beta: 115175927, 115177377.
  Enzyme N6-(S-propyldihydrolipoyl)lysine => Enzyme N6-(dihydrolipoyl)lysine + Propanoyl-CoA. Propanoyl-CoA + Enzyme N6-(dihydrolipoyl)lysine <=> CoA + Enzyme N6-(S-propyldihydrolipoyl)lysine (R10998, EC 2.3.1.168). Catalysed by 2-oxoisovalerate dehydrogenase E2 component (dihydrolipoyl transacylase): dbt (115158067), 115151630.
  Enzyme N6-(dihydrolipoyl)lysine => Enzyme N6-(lipoyl)lysine. Enzyme N6-(dihydrolipoyl)lysine + NAD+ <=> Enzyme N6-(lipoyl)lysine + NADH + H+ (R07618, EC 1.8.1.4). Catalysed by dihydrolipoyl dehydrogenase: 115192726, 115197019.
  beta-Alanine <=> 3-Oxopropanoate. beta-Alanine + 2-Oxoglutarate <=> 3-Oxopropanoate + L-Glutamate (R00908, EC 2.6.1.19). Catalysed by 4-aminobutyrate aminotransferase / (S)-3-amino-2-methylpropionate transaminase: 115171987, 115147392, 115208398.
  Acetyl-CoA => Malonyl-CoA. ATP + Acetyl-CoA + HCO3- <=> ADP + Orthophosphate + Malonyl-CoA (R00742, EC 6.4.1.2). Catalysed by acetyl-CoA carboxylase / biotin carboxylase 2: 115164864, acacb (115199799); acetyl-CoA carboxylase / biotin carboxylase 1: 115154582, acaca (115149130).
  Malonyl-CoA => Acetyl-CoA. Malonyl-CoA <=> Acetyl-CoA + CO2 (R00233, EC 4.1.1.9). Catalysed by malonyl-CoA decarboxylase: 115151917, 115196852.
  (S)-Methylmalonyl-CoA => Propanoyl-CoA. (S)-Methylmalonyl-CoA <=> Propanoyl-CoA + CO2 (R00923, EC 4.1.1.-). Catalysed by ethylmalonyl-CoA/methylmalonyl-CoA decarboxylase: 115187901, 115187916.
  (S)-Methylmalonate semialdehyde => Propanoyl-CoA. (S)-Methylmalonate semialdehyde + CoA + NAD+ <=> Propanoyl-CoA + CO2 + NADH + H+ (R00935, EC 1.2.1.27). Catalysed by malonate-semialdehyde dehydrogenase (acetylating) / methylmalonate-semialdehyde dehydrogenase: 115174498, 115171379, 115172593.
  Succinate <=> Succinyl-CoA. GTP + Succinate + CoA <=> GDP + Orthophosphate + Succinyl-CoA (R00432, EC 6.2.1.4). Catalysed by succinyl-CoA synthetase alpha subunit: 115192027, 115202081; succinyl-CoA synthetase beta subunit: 115155684, sucla2 (115161031), 115150777, suclg2 (115207650).
  2-Hydroxybutanoic acid <=> 2-Oxobutanoate. 2-Hydroxybutanoic acid + NAD+ <=> 2-Oxobutanoate + NADH + H+ (R01000, EC 1.1.1.27). Catalysed by L-lactate dehydrogenase: ldhbb (115152382), 115152410, 115180614, ldha (115197177), 115197636, 115198662.

Compounds on the reference map, across all species:
Acetyl-CoA; Succinate; Thiamin diphosphate; Malonyl-CoA; Succinyl-CoA; beta-Alanine; Propanoyl-CoA; 2-Oxobutanoate; Glycerone phosphate; Propanoate; (S)-Lactate; 3-Oxopropanoate; (S)-Lactaldehyde; Propanal; Acrylic acid; Methylglyoxal; Propane-1,2-diol; (S)-Methylmalonyl-CoA; Propynoate; Lactoyl-CoA; Propenoyl-CoA; 3-Hydroxypropanoate; (R)-Methylmalonyl-CoA; Methylmalonate; 2-Methylcitrate; beta-Alanyl-CoA; Propanoyl phosphate; (Z)-But-2-ene-1,2,3-tricarboxylate; (2S,3R)-3-Hydroxybutane-1,2,3-tricarboxylate; Hydroxyacetone; 3-Hydroxypropionyl-CoA; Propane-1-ol; Propionyladenylate; 2-Hydroxybutanoic acid; 3-Oxopropionyl-CoA; (S)-Methylmalonate semialdehyde; Enzyme N6-(lipoyl)lysine; Enzyme N6-(dihydrolipoyl)lysine; 2-(alpha-Hydroxypropyl)thiamine diphosphate; Enzyme N6-(S-propyldihydrolipoyl)lysine; 2-Methyl-trans-aconitate

The pathway described above: Propanoate metabolism - Salmo trutta (river trout)
KEGG pathway stru00640
Class: Metabolism > Carbohydrate metabolism

Modules complete in this genome:
  Propanoyl-CoA metabolism, propanoyl-CoA => succinyl-CoA (M00741)

Related pathways:
  Glycolysis / Gluconeogenesis; Citrate cycle (TCA cycle); Glycine, serine and threonine metabolism; Cysteine and methionine metabolism; Valine, leucine and isoleucine degradation; beta-Alanine metabolism; Pyruvate metabolism; Pantothenate and CoA biosynthesis
